Organism: Williamsoniiplasma lucivorax. Proteins placed by automatic annotation (unreviewed entries).

Sub-pathway: UDP from UMP (UMPK route)
Step 1 of 1: UMP kinase (EC 2.7.4.22). Genes: pyrH (ELUCI_v1c08230, A0A2S5RDA9)
  UMP + ATP = UDP + ADP [RHEA:24400]

Sub-pathway: CTP from UDP
Step 2 of 2: CTP synthase (glutamine hydrolyzing) (EC 6.3.4.2). Genes: pyrG (ELUCI_v1c03170, A0A2S5RFB6)
  UTP + L-glutamine + ATP + H2O = CTP + L-glutamate + ADP + phosphate + 2 H(+) [RHEA:26426]
  UTP + NH4(+) + ATP = CTP + ADP + phosphate + 2 H(+) [RHEA:16597]
  L-glutamine + H2O = L-glutamate + NH4(+) [RHEA:15889]

Pathway: CTP biosynthesis via de novo pathway (pyrimidine metabolism) in Williamsoniiplasma lucivorax.
